A KEGG organism pathway
Organism: Poecilia formosa (Amazon molly) (Eukaryotes > Animals > Fishes > other Teleostei)
Genes are placed on KEGG's reference pathway by orthology. The organism may not use every step.

Interactions and regulation (reference wiring, genes placed by orthology)
* Key: -> activation, -| inhibition, => induced expression, =| repressed expression, --- binding, -+- dissociation, ..> indirect effect, -/- lost interaction, ... state change.
* ptch1 -| smo
* smurf2/smurf1 -> ptch1
* stk36 -| sufu
* grk4 group (grk4, grk5l, grk6, 103151736 [GRK4_5_6]) -> smo (phosphorylation)
* prkacba group (prkacba, prkacaa, prkaca, 103130850 [PKA], 103135793 [PKA]) -> smo (phosphorylation)
* csnk1a1 group (csnk1a1, csnk1g2b, csnk1g2, csnk1e, 103135964 [CSNK1G], 103135965 [CSNK1G], 103143618 [CSNK1E]) -> smo (phosphorylation)

Genes
* gsk3ba (103129498): glycogen synthase kinase-3 beta isoform X2 [K03083; EC 2.7.11.26]
* skp1 (103155759): S-phase kinase-associated protein 1 [K03094]
* cul1 (103131052): cullin-1 [K03347]
* fbxw11 (103129921): F-box\/WD repeat-containing protein 11 isoform X2 [K03362]
* rbx1 (103153424): E3 ubiquitin-protein ligase RBX1 [K03868; EC 2.3.2.32]
* cul3b (103146285): cullin-3 isoform X1 [K03869]
* 103148961: cullin-3-like [K03869]
* prkacba (103130823): cAMP-dependent protein kinase catalytic subunit alpha-like isoform X1 [K04345; EC 2.7.11.11]
* 103130850: cAMP-dependent protein kinase catalytic subunit alpha-like [K04345; EC 2.7.11.11]
* 103135793: cAMP-dependent protein kinase catalytic subunit beta-like isoform X3 [K04345; EC 2.7.11.11]
* prkacaa (103151985): cAMP-dependent protein kinase catalytic subunit alpha isoform X1 [K04345; EC 2.7.11.11]
* prkaca (103154167): cAMP-dependent protein kinase catalytic subunit alpha [K04345; EC 2.7.11.11]
* bmp4 (103154912): bone morphogenetic protein 4 [K04662]
* smurf2 (103130484): E3 ubiquitin-protein ligase SMURF2 [K04678; EC 2.3.2.26]
* smurf2 (103143671): E3 ubiquitin-protein ligase SMURF2 [K04678; EC 2.3.2.26]
* smurf1 (103153444): E3 ubiquitin-protein ligase SMURF1 isoform X2 [K04678; EC 2.3.2.26]
* ptch1 (103135448): patched 1 [K06225]
* smo (103146489): smoothened homolog [K06226]
* stk36 (103145663): serine/threonine-protein kinase 36 isoform X1 [K06228; EC 2.7.11.1]
* sufu (103152239): suppressor of fused [K06229]
* grk4 (103132125): G protein-coupled receptor kinase 4 isoform X4 [K08291; EC 2.7.11.16]
* grk5l (103146590): G protein-coupled receptor kinase 5-like isoform X1 [K08291; EC 2.7.11.16]
* grk6 (103147243): G protein-coupled receptor kinase 6 [K08291; EC 2.7.11.16]
* 103151736: G protein-coupled receptor kinase 6-like [K08291; EC 2.7.11.16]
* csnk1a1 (103132016): casein kinase I isoform X1 [K08957; EC 2.7.11.1]
* 103135964: casein kinase I-like isoform X1 [K08958; EC 2.7.11.1]
* 103135965: casein kinase I isoform X1 [K08958; EC 2.7.11.1]
* csnk1g2b (103137277): casein kinase I isoform X1 [K08958; EC 2.7.11.1]
* csnk1g2 (103156352): casein kinase I isoform X2 [K08958; EC 2.7.11.1]
* csnk1e (103129173): casein kinase I-like isoform X1 [K08960; EC 2.7.11.1]
* 103143618: casein kinase I [K08960; EC 2.7.11.1]
* en2b (103131513): homeobox protein engrailed-1-B-like [K09319]
* en2a (103140455): homeobox protein engrailed-2a [K09319]
* en1 (103141423): homeobox protein engrailed-1 isoform X2 [K09319]
* 103154097: homeobox protein engrailed-1-B-like [K09319]
* spop (103132078): speckle-type POZ protein [K10523]
* spopla (103150662): speckle-type POZ protein-like A [K10523]
* hhat (103137424): protein-cysteine N-palmitoyltransferase HHAT [K24678; EC 2.3.1.-]
* disp1 (103148809): protein dispatched homolog 1 [K24680]

The pathway described above: Hedgehog signaling pathway - fly - Poecilia formosa (Amazon molly)
KEGG pathway pfor04341
Class: Environmental Information Processing > Signal transduction

Hedgehog (Hh) signaling plays essential roles in embryonic development and adult tissue homeostasis. It is first elucidated by genetic studies in Drosophila and the core of the Hh signaling pathway is conserved in evolution. The Hh signaling components include an important complex composed of Cos2, Fu, SuFu and Ci. In the absence of Hh, Ptc inhibits Smo and the complex promotes the formation of the Ci's repressor form CiR. In the presentation of Hh, binding Hh to Ptc relieves Smo repression, which results in Ci's activation and then the increased transcription of Hh target genes in the nucleus.
